Organism: Aquisalibacillus elongatus. Proteins placed by automatic annotation (unreviewed entries).

Sub-pathway: malonyl-CoA from acetyl-CoA
Step 1 of 1: biotin carboxylase (EC 6.3.4.14). Genes: EDC24_0548 (A0A3N5BDC6)
  N(6)-biotinyl-L-lysyl-[protein] + hydrogencarbonate + ATP = N(6)-carboxybiotinyl-L-lysyl-[protein] + ADP + phosphate + H(+) [RHEA:13501]
Step 1 of 1: acetyl-CoA carboxytransferase (EC 2.1.3.15). Genes: accA (EDC24_0240, A0A3N5BEQ5), accD (EDC24_0239, A0A3N5BZX5)
  N(6)-carboxybiotinyl-L-lysyl-[protein] + acetyl-CoA = N(6)-biotinyl-L-lysyl-[protein] + malonyl-CoA [RHEA:54728]

Pathway: malonyl-CoA biosynthesis (lipid metabolism) in Aquisalibacillus elongatus.
